2838238.5 (emmamglass/PATHGENN): Valine, leucine and isoleucine biosynthesis
Organism: Leptospira sp. mild_001
18 reactions and 15 genes.
The model file names no subsystems; reactions are grouped by the subsystem or pathway that their identifiers have in BiGG, VMH, KEGG or MetaCyc, so a group may be only a fragment of its pathway.
Identifiers like lil:LA_2096 are KEGG genes, often of other species, which seem to stand in for this genome's matching genes.

reaction | equation | compartment | EC | gene rule | PMID
Isopropylmalate Isomerase | 3-Isopropylmalate <-> 2-Isopropylmaleate + H2O | cytosol | 4.2.1.33 | lil:LA_2096 or lil:LA_2095 | -
Isopropylmalate Isomerase | 2-Isopropylmalate <-> H2O + 2-Isopropylmaleate | cytosol | 4.2.1.33 | lil:LA_2096 or lil:LA_2095 | -
Dihydroxy-Acid Dehydratase | 2,3-Dihydroxy-3-methylvalerate -> 3MOP + H2O | cytosol | 4.2.1.9 | lil:LA_2959 | -
(R)-2,3-Dihydroxy-3-methylbutanoate:NADP+ oxidoreductase | NADP + 2,3-Dihydroxy-isovalerate <-> NADPH + H+ + 2-Oxo-3-hydroxyisovalerate | cytosol | 1.1.1.86 | lil:LA_4242 | -
(S)-2-Acetolactate methylmutase | (2S)-2-hydroxy-2-methyl-3-oxobutanoate <-> 2-Oxo-3-hydroxyisovalerate | cytosol | 1.1.1.86, 5.4.99.3 | lil:LA_4242 | -
(R)-2,3-Dihydroxy-3-methylpentanoate:NADP+ oxidoreductase | NADP + 2,3-Dihydroxy-3-methylvalerate <-> NADPH + H+ + (R)-3-Hydroxy-3-methyl-2-oxopentanoate | cytosol | 1.1.1.86 | lil:LA_4242 | -
(S)-2-Aceto-2-hydroxybutanoate:NADP+ oxidoreductase (isomerizing) | 2-Aceto-2-hydroxybutanoate <-> (R)-3-Hydroxy-3-methyl-2-oxopentanoate | cytosol | 1.1.1.86, 5.4.99.3 | lil:LA_4242 | -
(S)-2-acetolactate pyruvate-lyase (carboxylating) | 2 Pyruvate + H+ -> CO2 + (2S)-2-hydroxy-2-methyl-3-oxobutanoate | cytosol | 2.2.1.6, 4.1.3.18 | lil:LA_2569 or lic:LIC_12764 or rub:GBA63_11955 or lil:LA_2570 | -
(R)-2,3-Dihydroxy-3-methylbutanoate:NADP+ oxidoreductase (isomerizing) | (2S)-2-hydroxy-2-methyl-3-oxobutanoate + NADPH + H+ <-> NADP + (2R)-2,3-dihydroxy-3-methylbutanoate | cytosol | 1.1.1.86 | lil:LA_4242 | -
(R)-2,3-Dihydroxy-3-methylbutanoate hydro-lyase | (2R)-2,3-dihydroxy-3-methylbutanoate -> H2O + 3-Methyl-2-oxobutanoate | cytosol | 4.2.1.9 | lil:LA_2959 | -
2-Isopropylmalate Synthase | H2O + Acetyl-CoA + 3-Methyl-2-oxobutanoate -> CoA + H+ + 2-Isopropylmalate | cytosol | 2.3.3.13, 4.1.3.12 | lis:LIL_10407 or lil:LA_2202 | -
Valine--Pyruvate Aminotransferase | L-Valine + Pyruvate <-> L-Alanine + 3-Methyl-2-oxobutanoate | cytosol | 2.6.1.66 | lil:LA_0171 or lie:LIF_A2468 or lis:LIL_13438 | -
(2R,3S)-3-isopropylmalate:NAD+ oxidoreductase | NAD + 3-Isopropylmalate <-> 2-isopropyl-3-oxosuccinate + NADH + H+ | cytosol | 1.1.1.85 | lis:LIL_11892 | -
(R)-citramalate synthase | H2O + Pyruvate + Acetyl-CoA -> CoA + H+ + D-Citramalate | cytosol | 2.3.1.182 | lil:LA_2350 | -
(R)-2-Methylmalate Hydro-Lyase | D-Citramalate <-> H2O + Citraconate | cytosol | 4.2.1.35 | lil:LA_2096 or lil:LA_2095 | -
2-methylmaleate hydratase | Citraconate + H2O <-> D-erythro-3-Methylmalate | cytosol | - | lil:LA_2096 or lil:LA_2095 | -
(2R,3S)-3-methylmalate:NAD+ oxidoreductase | NAD + D-erythro-3-Methylmalate -> NADH + CO2 + 2-Oxobutyrate | cytosol | 1.1.1.85 | lis:LIL_11892 | -
Acetolactate Synthase | Pyruvate + H+ + 2-Oxobutyrate <-> CO2 + 2-Aceto-2-hydroxybutanoate | cytosol | 2.2.1.6 | lil:LA_2569 or lic:LIC_12764 or rub:GBA63_11955 or lil:LA_2570 | -

Genes: lil:LA_2096, lil:LA_2095, lil:LA_2959, lil:LA_4242, lil:LA_2569, lic:LIC_12764, rub:GBA63_11955, lil:LA_2570, lis:LIL_10407, lil:LA_2202, lil:LA_0171, lie:LIF_A2468, lis:LIL_13438, lis:LIL_11892, lil:LA_2350